Organism: Utricularia gibba
Source: MapMan bin assignment (PLAZA 5.0)

Genes assigned to this bin (1):
- unitig_52.g17513

MapMan bin: Photosynthesis > photophosphorylation > photosystem II > assembly > membrane fusion protein (VIPP)
Identifier: 1.1.1.3.24
Parent bin: Photosynthesis > photophosphorylation > photosystem II > assembly
